Urea cycle in Clostridium stercorarium subsp leptospartum DSM 9219
Subsystem of AGORA2 Clostridium stercorarium subsp leptospartum DSM 9219, a genome-scale metabolic model of Clostridium stercorarium subsp leptospartum DSM 9219, version 2.01. It holds 5 reactions and 6 genes.

1. N-acetylglutamate synthase, EC 2.3.1.1
   Acetyl-CoA + L-glutamate -> N-acetyl-L-glutamate(2-) + CoA + H+  (cytosol)
   Genes: CSTERLE_RS11085 or CSTERLE_RS00345

2. N-acetyl-g-glutamyl-phosphate reductase, EC 1.2.1.38
   2-acetamido-5-oxopentanoate + NADP+ + phosphate <-> N-acetyl-L-gamma-glutamyl phosphate(3-) + H+ + NADPH  (cytosol)
   Genes: CSTERLE_RS13400

3. L-Glutamate 5-Semialdehyde Dehydratase (Spontaneous)
   L-Glutamate 5-semialdehyde -> 1-Pyrroline-5-carboxylate + H2O + H+  (cytosol)

4. ornithine carbamoyltransferase, EC 2.1.3.3
   Carbamoyl phosphate + Ornithine <-> L-citrulline + H+ + phosphate  (cytosol)
   Genes: CSTERLE_RS11405

5. Spermidine Synthase, EC 2.5.1.16
   S-Adenosylmethioninamine + Putrescine -> 5-Methylthioadenosine + H+ + Spermidine  (cytosol)
   Genes: CSTERLE_RS11665 or CSTERLE_RS08620